# Cysteine and methionine metabolism - Citrobacter sp. TSA-1
KEGG pathway cib00270
Organism: Citrobacter sp. TSA-1 (Prokaryotes > Bacteria > Enterobacteria > Citrobacter)
Projected from a reference pathway through KEGG orthologs, so not all of it need apply to this organism.
Class: Metabolism > Amino acid metabolism

Cysteine and methionine are sulfur-containing amino acids. Cysteine is synthesized from serine through different pathways in different organism groups. In bacteria and plants, cysteine is converted from serine (via acetylserine) by transfer of hydrogen sulfide. In animals, methionine-derived homocysteine is used as sulfur source and its condensation product with serine (cystathionine) is converted to cysteine. Cysteine is metabolized to pyruvate in multiple routes. Methionine is an essential amino acid, which animals cannot synthesize. In bacteria and plants, methionine is synthesized from aspartate. S-Adenosylmethionine (SAM), synthesized from methionine and ATP, is a methyl group donor in many important transfer reactions including DNA methylation for regulation of gene expression. SAM may also be used to regenerate methionine in the methionine salvage pathway.

[Methionine biosynthesis, aspartate => homoserine => methionine (module M00017, complete in this genome)]
Step 1: L-Aspartate => 4-Phospho-L-aspartate. ATP + L-Aspartate <=> ADP + 4-Phospho-L-aspartate (R00480, EC 2.7.2.4). Catalysed by aspartate kinase: lysC (HF677_022180), lysC (HF677_010645); bifunctional aspartokinase / homoserine dehydrogenase 1: thrA (HF677_019950); bifunctional aspartokinase / homoserine dehydrogenase 2: metL (HF677_022625).
Step 2: 4-Phospho-L-aspartate => L-Aspartate 4-semialdehyde. L-Aspartate 4-semialdehyde + Orthophosphate + NADP+ <=> 4-Phospho-L-aspartate + NADPH + H+ (R02291, EC 1.2.1.11). Catalysed by aspartate-semialdehyde dehydrogenase: asd (HF677_001345).
Step 3: L-Aspartate 4-semialdehyde <=> L-Homoserine. L-Homoserine + NAD+ <=> L-Aspartate 4-semialdehyde + NADH + H+ (R01773, EC 1.1.1.3). Catalysed by bifunctional aspartokinase / homoserine dehydrogenase 1: thrA; bifunctional aspartokinase / homoserine dehydrogenase 2: metL. Alternatively: L-Homoserine + NADP+ <=> L-Aspartate 4-semialdehyde + NADPH + H+ (R01775, EC 1.1.1.3). Catalysed by bifunctional aspartokinase / homoserine dehydrogenase 1: thrA; bifunctional aspartokinase / homoserine dehydrogenase 2: metL.
Step 4: L-Homoserine <=> O-Succinyl-L-homoserine. Succinyl-CoA + L-Homoserine <=> CoA + O-Succinyl-L-homoserine (R01777, EC 2.3.1.46). Catalysed by homoserine O-succinyltransferase/O-acetyltransferase: metA (HF677_022245).
Step 5: O-Succinyl-L-homoserine => L-Cystathionine. O-Succinyl-L-homoserine + L-Cysteine <=> L-Cystathionine + Succinate (R03260, EC 2.5.1.48). Catalysed by cystathionine gamma-synthase: metB (HF677_022630).
Step 6: From the product of step 3: L-Homoserine => O-Phospho-L-homoserine. ATP + L-Homoserine <=> ADP + O-Phospho-L-homoserine (R01771, EC 2.7.1.39). Catalysed by homoserine kinase: thrB (HF677_019945).
Step 7: O-Phospho-L-homoserine => L-Cystathionine. Reaction R13363. No gene is listed for this step.
Step 8: L-Cystathionine => L-Homocysteine. L-Cystathionine + H2O <=> L-Homocysteine + Ammonia + Pyruvate (R01286, EC 4.4.1.13). Catalysed by cysteine-S-conjugate beta-lyase: metC (HF677_020295), metC (HF677_003375); cysteine-S-conjugate beta-lyase: HF677_005580, HF677_012310.
Step 9: L-Homocysteine => L-Methionine. 5-Methyltetrahydrofolate + L-Homocysteine <=> Tetrahydrofolate + L-Methionine (R00946, EC 2.1.1.13). Catalysed by 5-methyltetrahydrofolate--homocysteine methyltransferase: metH (HF677_022220). Alternatively: 5-Methyltetrahydropteroyltri-L-glutamate + L-Homocysteine <=> Tetrahydropteroyltri-L-glutamate + L-Methionine (R04405, EC 2.1.1.14). Catalysed by 5-methyltetrahydropteroyltriglutamate--homocysteine methyltransferase: metE (HF677_024560).

[Cysteine biosynthesis, serine => cysteine (module M00021, complete in this genome)]
Step 1: L-Serine <=> O-Acetyl-L-serine. L-Serine + Acetyl-CoA <=> O-Acetyl-L-serine + CoA (R00586, EC 2.3.1.30). Catalysed by serine O-acetyltransferase: cysE (HF677_000590).
Step 2: O-Acetyl-L-serine + Hydrogen sulfide => L-Cysteine. O-Acetyl-L-serine + Hydrogen sulfide <=> L-Cysteine + Acetate (R00897, EC 2.5.1.47). Catalysed by cysteine synthase: HF677_017660, cysK (HF677_006930).

[Cysteine biosynthesis, methionine => cysteine (module M00609, partly present)]
Step 1: L-Methionine => S-Adenosyl-L-methionine. Orthophosphate + Diphosphate + S-Adenosyl-L-methionine <=> ATP + L-Methionine + H2O (R00177, EC 2.5.1.6). Catalysed by S-adenosylmethionine synthetase: metK (HF677_003930).
Step 2: S-Adenosyl-L-methionine => S-Adenosyl-L-homocysteine. Reaction R10404. No gene is listed for this step.
Step 3: S-Adenosyl-L-homocysteine => S-Ribosyl-L-homocysteine. S-Adenosyl-L-homocysteine + H2O <=> S-Ribosyl-L-homocysteine + Adenine (R00194, EC 3.2.2.9). Catalysed by adenosylhomocysteine nucleosidase: mtnN (HF677_019135).
Step 4: S-Ribosyl-L-homocysteine => L-Homocysteine. S-Ribosyl-L-homocysteine <=> (S)-4,5-Dihydroxypentane-2,3-dione + L-Homocysteine (R01291, EC 4.4.1.21). Catalysed by S-ribosylhomocysteine lyase: luxS (HF677_005300).
Step 5: L-Homocysteine => L-Cystathionine. Reaction R10305. No gene is listed for this step.
Step 6: L-Cystathionine <=> L-Cysteine. Reaction R01001. No gene is listed for this step.

[Further reactions]
5'-Methylthioadenosine => 5-Methylthio-D-ribose. 5'-Methylthioadenosine + H2O <=> Adenine + 5-Methylthio-D-ribose (R01401, EC 3.2.2.9). Catalysed by adenosylhomocysteine nucleosidase: mtnN.
5'-Methylthioadenosine => S-Methyl-5-thio-D-ribose 1-phosphate. 5'-Methylthioadenosine + Orthophosphate <=> Adenine + S-Methyl-5-thio-D-ribose 1-phosphate (R01402, EC 2.4.2.28). Catalysed by purine-nucleoside/S-methyl-5'-thioadenosine phosphorylase / adenosine deaminase: pgeF (HF677_006085).
4-Methylthio-2-oxobutanoic acid => L-Methionine. 4-Methylthio-2-oxobutanoic acid + L-Glutamate <=> L-Methionine + 2-Oxoglutarate (R07396, EC 2.6.1.57). Catalysed by aromatic-amino-acid transaminase: tyrB (HF677_022015).
S-Adenosyl-L-methionine => S-Adenosyl-L-homocysteine. S-Adenosyl-L-methionine + DNA cytosine <=> S-Adenosyl-L-homocysteine + 5-Methylcytosine in DNA (R04858, EC 2.1.1.37). Catalysed by DNA (cytosine-5)-methyltransferase 1: HF677_005725, HF677_009545, HF677_014070, HF677_014100.
L-Methionine => Methanethiol. L-Methionine + H2O <=> Methanethiol + Ammonia + 2-Oxobutanoate (R00654, EC 4.4.1.11). Catalysed by methionine-gamma-lyase: megL (HF677_000915).
L-Homocysteine => L-Methionine. S-Methyl-L-methionine + L-Homocysteine <=> 2 L-Methionine (R11063, EC 2.1.1.10). Catalysed by homocysteine S-methyltransferase: mmuM (HF677_018155).
L-Homoserine => O-Acetyl-L-homoserine. Acetyl-CoA + L-Homoserine <=> CoA + O-Acetyl-L-homoserine (R01776, EC 2.3.1.31). Catalysed by homoserine O-succinyltransferase/O-acetyltransferase: metA.
O-Acetyl-L-homoserine => L-Homocysteine. O-Acetyl-L-homoserine + Thiosulfate + Thioredoxin + H+ <=> L-Homocysteine + Sulfite + Thioredoxin disulfide + Acetate (R02026). Catalysed by cystathionine gamma-synthase: metB.
O-Acetyl-L-homoserine => L-Cystathionine. O-Acetyl-L-homoserine + L-Cysteine <=> L-Cystathionine + Acetate (R03217, EC 2.5.1.48). Catalysed by cystathionine gamma-synthase: metB.
O-Succinyl-L-homoserine => 2-Oxobutanoate. O-Succinyl-L-homoserine + H2O <=> 2-Oxobutanoate + Succinate + Ammonia (R00999, EC 2.5.1.48). Catalysed by cystathionine gamma-synthase: metB.
2-Oxobutanoate <=> (S)-2-Aminobutanoate. (S)-2-Aminobutanoate + 2-Oxoglutarate <=> 2-Oxobutanoate + L-Glutamate (R10991, EC 2.6.1.42). Catalysed by branched-chain amino acid aminotransferase: HF677_024295.
(S)-2-Aminobutanoate => gamma-L-Glutamyl-L-2-aminobutyrate. ATP + L-Glutamate + (S)-2-Aminobutanoate <=> ADP + Orthophosphate + gamma-L-Glutamyl-L-2-aminobutyrate (R10993, EC 6.3.2.2). Catalysed by glutamate---cysteine ligase: gshA (HF677_005295).
gamma-L-Glutamyl-L-2-aminobutyrate => Ophthalmate. ATP + gamma-L-Glutamyl-L-2-aminobutyrate + Glycine <=> ADP + Orthophosphate + Ophthalmate (R10994, EC 6.3.2.3). Catalysed by glutathione synthase: gshB (HF677_003905).
O-Succinyl-L-homoserine => L-Homocysteine. O-Succinyl-L-homoserine + Hydrogen sulfide <=> L-Homocysteine + Succinate (R01288, EC 2.5.1.48). Catalysed by cystathionine gamma-synthase: metB.
L-Cysteine <=> Pyruvate. L-Cysteine + H2O <=> Hydrogen sulfide + Pyruvate + Ammonia (R00782, EC 4.4.1.13). Catalysed by cysteine-S-conjugate beta-lyase: metC; cysteine-S-conjugate beta-lyase: HF677_005580, HF677_012310.
3-Sulfino-L-alanine => 3-Sulfinylpyruvate. 3-Sulfino-L-alanine + 2-Oxoglutarate <=> 3-Sulfinylpyruvate + L-Glutamate (R02619, EC 2.6.1.1). Catalysed by aspartate aminotransferase: aspC (HF677_015200).
Mercaptopyruvate => Pyruvate. Mercaptopyruvate + Thioredoxin <=> Hydrogen sulfide + Pyruvate + Thioredoxin disulfide (R03105, EC 2.8.1.2). Catalysed by thiosulfate/3-mercaptopyruvate sulfurtransferase: sseA (HF677_006465).
L-Cysteine <=> Mercaptopyruvate. L-Cysteine + 2-Oxoglutarate <=> Mercaptopyruvate + Glutamate (R00896, EC 2.6.1.1). Catalysed by aspartate aminotransferase: aspC.
L-Cysteate <=> 3-Sulfopyruvate. L-Cysteate + 2-Oxoglutarate <=> 3-Sulfopyruvate + L-Glutamate (R02433, EC 2.6.1.1). Catalysed by aspartate aminotransferase: aspC.
L-Cysteine <=> D-Cysteine (R00903, EC 5.1.1.10). Catalysed by amino-acid racemase: HF677_004375.
D-Cysteine => Pyruvate. D-Cysteine + H2O <=> Hydrogen sulfide + Ammonia + Pyruvate (R01874, EC 4.4.1.15). Catalysed by D-cysteine desulfhydrase: dcyD (HF677_009710).
L-Cystine => Thiocysteine. L-Cystine + H2O <=> Pyruvate + Ammonia + Thiocysteine (R02408, EC 4.4.1.13). Catalysed by cysteine-S-conjugate beta-lyase: metC; cysteine-S-conjugate beta-lyase: HF677_005580, HF677_012310.
L-Serine => Dehydroalanine. L-Serine <=> Dehydroalanine + H2O (R00590, EC 4.3.1.17). Catalysed by L-serine dehydratase: tdcG (HF677_002805), HF677_004615, sdaA (HF677_010245).
O-Phospho-L-serine <=> 3-Phosphonooxypyruvate. O-Phospho-L-serine + 2-Oxoglutarate <=> 3-Phosphonooxypyruvate + L-Glutamate (R04173, EC 2.6.1.52). Catalysed by phosphoserine aminotransferase: serC (HF677_015300).
3-Phosphonooxypyruvate <=> 3-Phospho-D-glycerate. 3-Phospho-D-glycerate + NAD+ <=> 3-Phosphonooxypyruvate + NADH + H+ (R01513, EC 1.1.1.95). Catalysed by D-3-phosphoglycerate dehydrogenase / 2-oxoglutarate reductase: serA (HF677_004065).
O-Phospho-L-serine => L-Cysteine. O-Phospho-L-serine + Hydrogen sulfide <=> L-Cysteine + Orthophosphate (R07274, EC 2.5.1.47). Catalysed by cysteine synthase: HF677_017660, cysK.
O-Acetyl-L-serine => S-Sulfo-L-cysteine. O-Acetyl-L-serine + Thiosulfate <=> S-Sulfo-L-cysteine + Acetate (R03132, EC 2.5.1.144). Catalysed by S-sulfo-L-cysteine synthase (O-acetyl-L-serine-dependent): cysM (HF677_006890).
L-Methionine S-oxide => L-Methionine. L-Methionine + Thioredoxin disulfide + H2O <=> L-Methionine S-oxide + Thioredoxin (R02025, EC 1.8.4.14). Catalysed by L-methionine (R)-S-oxide reductase: HF677_013680.
(2R)-3-Sulfolactate <=> 3-Sulfopyruvate. (2R)-3-Sulfolactate + NAD+ <=> 3-Sulfopyruvate + NADH + H+ (R07136, EC 1.1.1.37). Catalysed by malate dehydrogenase: mdh (HF677_002240).

[Compounds on the reference map, across all species]
S-Adenosyl-L-methionine; S-Adenosyl-L-homocysteine; Pyruvate; L-Alanine; L-Aspartate; Glutathione; Sulfate; L-Serine; L-Methionine; Sulfite; L-Cysteine; 2-Oxobutanoate; L-Homocysteine; 5'-Methylthioadenosine; 3-Phospho-D-glycerate; L-Homoserine; Hydrogen sulfide; Methanethiol; L-Aspartate 4-semialdehyde; L-Cystine; L-Cysteate; 3-Sulfino-L-alanine; D-Cysteine; Mercaptopyruvate; O-Acetyl-L-serine; O-Phospho-L-serine; O-Acetyl-L-homoserine; O-Succinyl-L-homoserine; S-Adenosylmethioninamine; 4-Methylthio-2-oxobutanoic acid; 1-Aminocyclopropane-1-carboxylate; L-Homocystine; Thiocysteine; Dehydroalanine; L-Cystathionine; (S)-2-Aminobutanoate; L-Methionine S-oxide; 4-Phospho-L-aspartate; 5-Methylthio-D-ribose; N-Formylmethionine; 3-Phosphonooxypyruvate; S-Inosyl-L-homocysteine; S-Ribosyl-L-homocysteine; S-Methyl-5-thio-D-ribose 1-phosphate; S-Methyl-5-thio-D-ribulose 1-phosphate; Nicotianamine; Aminoacyl-L-methionine; S-Glutathionyl-L-cysteine; 3-Sulfinylpyruvate; 3-Sulfopyruvate; 3-Mercaptolactate; S-Sulfo-L-cysteine; Ethylene; 3-(Methylthio)propanoate; Sulfur dioxide; 1-Deoxy-D-xylulose 5-phosphate; HSO3-; (S)-3-Sulfolactate; (2R)-3-Sulfolactate; 1,2-Dihydroxy-5-(methylthio)pent-1-en-3-one; 2,3-Diketo-5-methylthiopentyl-1-phosphate; 2-Hydroxy-3-keto-5-methylthiopentenyl-1-phosphate; N-Acyl-L-homoserine lactone; 5'-S-Methyl-5'-thioinosine; gamma-L-Glutamyl-L-2-aminobutyrate; Ophthalmate; S-Methyl-1-thio-D-xylulose 5-phosphate

[Modules complete in this genome]
Cysteine biosynthesis, serine => cysteine (M00021)
Methionine biosynthesis, aspartate => homoserine => methionine (M00017)

[Related pathways]
Glycolysis / Gluconeogenesis; Alanine, aspartate and glutamate metabolism; Glycine, serine and threonine metabolism; Valine, leucine and isoleucine biosynthesis; Taurine and hypotaurine metabolism; Glutathione metabolism; Pyruvate metabolism; Propanoate metabolism; Pantothenate and CoA biosynthesis; Terpenoid backbone biosynthesis; Sulfur metabolism
